MapMan bin: Carbohydrate metabolism > sucrose metabolism > biosynthesis > sucrose-phosphate phosphatase
Species: Physcomitrium patens
Database: MapMan bin assignment (PLAZA 5.0)
Identifier: 3.1.2.8
Parent bin: Carbohydrate metabolism > sucrose metabolism > biosynthesis

Genes assigned to this bin (5):
- LOC112287275 (sucrose-phosphatase 2)
- LOC112275244 (putative sucrose-phosphatase 2)
- LOC112291548 (sucrose-phosphatase 2)
- LOC112276303 (sucrose-phosphatase 1)
- Pp3c19_6350
